Solute transport > carrier-mediated transport > DMT superfamily
Tarenaya hassleriana, MapMan bin assignment (PLAZA 5.0)

Identifier: 24.2.1
Parent bin: Solute transport > carrier-mediated transport
Child terms with annotated genes: Solute transport > carrier-mediated transport > DMT superfamily > NST-TPT group (61); Solute transport > carrier-mediated transport > DMT superfamily > nucleobase cation transporter (UPS) (4); Solute transport > carrier-mediated transport > DMT superfamily > glutathione transporter (CLT) (2); Solute transport > carrier-mediated transport > DMT superfamily > solute transporter (NIPA) (11); Solute transport > carrier-mediated transport > DMT superfamily > solute transporter (UmamiT) (53); Solute transport > carrier-mediated transport > DMT superfamily > organic cation transporter (PUP) (16); Solute transport > carrier-mediated transport > DMT superfamily > solute transporter (TPPT) (4)

Solute transport > carrier-mediated transport > DMT superfamily > NST-TPT group (61):
THA.LOC104798467, THA.LOC104798971, THA.LOC104799230, THA.LOC104799459, THA.LOC104799744, THA.LOC104800188, THA.LOC104800787, THA.LOC104802300, THA.LOC104802615, THA.LOC104803354, THA.LOC104803609, THA.LOC104803627, THA.LOC104803651, THA.LOC104803835, THA.LOC104804307, THA.LOC104805144, THA.LOC104806040, THA.LOC104806135, THA.LOC104806369, THA.LOC104806766, THA.LOC104807154, THA.LOC104807731, THA.LOC104808313, THA.LOC104809209, THA.LOC104809423,
THA.LOC104809433, THA.LOC104809513, THA.LOC104809795, THA.LOC104810797, THA.LOC104811047, THA.LOC104811467, THA.LOC104812028, THA.LOC104812533, THA.LOC104813089, THA.LOC104813654, THA.LOC104815015, THA.LOC104815744, THA.LOC104815823, THA.LOC104816563, THA.LOC104816673, THA.LOC104817297, THA.LOC104817650, THA.LOC104818296, THA.LOC104818622, THA.LOC104819495, THA.LOC104820819, THA.LOC104821090, THA.LOC104821811, THA.LOC104822607, THA.LOC104823138,
THA.LOC104823566, THA.LOC104823607, THA.LOC104824085, THA.LOC104824833, THA.LOC104824979, THA.LOC104825212, THA.LOC104826265, THA.LOC104826293, THA.LOC104826859, THA.LOC104826892, THA.LOC109117148

Solute transport > carrier-mediated transport > DMT superfamily > nucleobase cation transporter (UPS) (4):
- THA.LOC104805194
- THA.LOC104822011
- THA.LOC104824057
- THA.LOC104805195

Solute transport > carrier-mediated transport > DMT superfamily > glutathione transporter (CLT) (2):
THA.LOC104799130 THA.LOC104815468

Solute transport > carrier-mediated transport > DMT superfamily > solute transporter (NIPA) (11):
- THA.LOC104800110
- THA.LOC104800447
- THA.LOC104804437
- THA.LOC104804803
- THA.LOC104805296
- THA.LOC104807793
- THA.LOC104808702
- THA.LOC104811236
- THA.LOC104813099
- THA.LOC104816273
- THA.LOC104824001

Solute transport > carrier-mediated transport > DMT superfamily > solute transporter (UmamiT) (53):
THA.LOC104799413, THA.LOC104801346, THA.LOC104801347, THA.LOC104803228, THA.LOC104803459, THA.LOC104803519, THA.LOC104804750, THA.LOC104804751, THA.LOC104805403, THA.LOC104805405, THA.LOC104805406, THA.LOC104806582, THA.LOC104806724, THA.LOC104806818, THA.LOC104806857, THA.LOC104808075, THA.LOC104808086, THA.LOC104808909, THA.LOC104809330, THA.LOC104809893, THA.LOC104810018, THA.LOC104810172, THA.LOC104811092, THA.LOC104811403, THA.LOC104813145,
THA.LOC104813266, THA.LOC104814398, THA.LOC104814706, THA.LOC104815897, THA.LOC104815899, THA.LOC104816748, THA.LOC104816852, THA.LOC104817278, THA.LOC104820374, THA.LOC104820927, THA.LOC104821311, THA.LOC104822128, THA.LOC104822736, THA.LOC104823430, THA.LOC104823620, THA.LOC104824151, THA.LOC104824261, THA.LOC104824379, THA.LOC104825293, THA.LOC104825297, THA.LOC104825897, THA.LOC104825898, THA.LOC104825899, THA.LOC104825905, THA.LOC104825906,
THA.LOC104827317, THA.LOC104827320, THA.LOC109116465

Solute transport > carrier-mediated transport > DMT superfamily > organic cation transporter (PUP) (16):
- THA.LOC104807826
- THA.LOC104819487
- THA.LOC104816821
- THA.LOC104812610
- THA.LOC104814330
- THA.LOC104826483
- THA.LOC104820541
- THA.LOC104809064
- THA.LOC104813808
- THA.LOC104806120
- THA.LOC104820542
- THA.LOC104827726
- THA.LOC104812609
- THA.LOC104798575
- THA.LOC104803903
- THA.LOC104812843

Solute transport > carrier-mediated transport > DMT superfamily > solute transporter (TPPT) (4):
- THA.LOC104802296
- THA.LOC104802676
- THA.LOC104803648
- THA.LOC104818948
